Pathway: Pentose and glucuronate interconversions - Novipirellula sp. SH528
KEGG pathway novi00040
Organism: Novipirellula sp. SH528 (Prokaryotes > Bacteria > Planctomycetota > Novipirellula)
Projected from a reference pathway through KEGG orthologs, so not all of it need apply to this organism.
Only part of this genome's gene assignments is listed here.
Class: Metabolism > Carbohydrate metabolism

[Reactions]
D-Xylulose <=> D-Xylulose 5-phosphate. ATP + D-Xylulose <=> ADP + D-Xylulose 5-phosphate (R01639, EC 2.7.1.17). Catalysed by xylulokinase: xylB (SH528x_006263).
